alpha-linolenic (omega3) and linoleic (omega6) acid metabolism

Organism: Bos taurus
Source: Reactome R-BTA-2046104; GO: unsaturated fatty acid metabolic process (GO:0033559)

Inferred computationally, by protein orthology, from the curated human pathway; names of forms and residue numbers follow that pathway's proteins.

References, PMID: 10903473, 12324224, 16828546

Part of: Fatty acid metabolism
Child pathways:
- alpha-linolenic acid (ALA) metabolism
- Linoleic acid (LA) metabolism

Genes (sub-pathways included) (12): ABCD1, ACAA1, ACOT8, ACOX1, ACSL1, ELOVL2, ELOVL3, ELOVL5, FADS1, FADS2, HSD17B4, SCP2